A KEGG organism pathway
Organism: Chromobacterium paludis (Prokaryotes > Bacteria > Betaproteobacteria > Chromobacterium)
The steps and any description are KEGG's general ones. This genome's genes are matched to them by orthology.

Reactions:
* Methylphosphonate => alpha-D-Ribose 1-methylphosphonate 5-triphosphate. ATP + Methylphosphonate <=> alpha-D-Ribose 1-methylphosphonate 5-triphosphate + Adenine (R10185, EC 2.7.8.37). Catalysed by alpha-D-ribose 1-methylphosphonate 5-triphosphate synthase subunit PhnL: phnL (FYK34_04315); alpha-D-ribose 1-methylphosphonate 5-triphosphate synthase subunit PhnI: FYK34_04330; alpha-D-ribose 1-methylphosphonate 5-triphosphate synthase subunit PhnH: phnH (FYK34_04335); alpha-D-ribose 1-methylphosphonate 5-triphosphate synthase subunit PhnG: phnG (FYK34_04340).
* alpha-D-Ribose 1-methylphosphonate 5-triphosphate => alpha-D-Ribose 1-methylphosphonate 5-phosphate. alpha-D-Ribose 1-methylphosphonate 5-triphosphate + H2O <=> alpha-D-Ribose 1-methylphosphonate 5-phosphate + Diphosphate (R10186, EC 3.6.1.63). Catalysed by alpha-D-ribose 1-methylphosphonate 5-triphosphate diphosphatase: FYK34_04310.
* alpha-D-Ribose 1-methylphosphonate 5-phosphate => Methane + alpha-D-Ribose 1,2-cyclic phosphate 5-phosphate. alpha-D-Ribose 1-methylphosphonate 5-phosphate + S-Adenosyl-L-methionine + Reduced acceptor <=> alpha-D-Ribose 1,2-cyclic phosphate 5-phosphate + Methane + L-Methionine + 5'-Deoxyadenosine + Acceptor (R10204, EC 4.7.1.1). Catalysed by alpha-D-ribose 1-methylphosphonate 5-phosphate C-P lyase: FYK34_04325.
* alpha-D-Ribose 1,2-cyclic phosphate 5-phosphate => D-Ribose 1,5-bisphosphate. alpha-D-Ribose 1,2-cyclic phosphate 5-phosphate + H2O <=> D-Ribose 1,5-bisphosphate (R10205, EC 3.1.4.55). Catalysed by phosphoribosyl 1,2-cyclic phosphate phosphodiesterase: FYK34_13045.

Name of this pathway: Phosphonate and phosphinate metabolism - Chromobacterium paludis
KEGG pathway chrm00440
Class: Metabolism > Metabolism of other amino acids

Natural products containing carbon-phosphorous bonds, so-called C-P compounds, are derivatives of phosphonate and phosphinate with substitution of alkyl group for hydrogen of phosphorus-hydrogen bonds. C-P compounds have been found in many organisms, but only protists and bacteria, mostly Actinobacteria, have biosynthetic capacity. A common reaction in the biosynthetic pathway is C-P bond forming reaction from phosphoenolpyruvate (PEP) to phosphonopyruvate (PnPy) catalyzed by PEP phosphomutase. 2-Aminoethylphosphonate (AEP) is the most abundant C-P compound in the natural world. AEP derivatives include phosphonoprotein, phosphonoglycan, and phosphonolipid. Other known C-P compounds are bioactive substances used in medicine (antibiotics) and agriculture (herbicide) such as fosfomycin, FR-33289, rhizocticin, and bialaphos.
